Pathway: Non-homologous end-joining - Micromonas pusilla
KEGG pathway mpp03450
Organism: Micromonas pusilla (Eukaryotes > Plants > Green algae > Mamiellophyceae)
Genes are placed on KEGG's reference pathway by orthology. The organism may not use every step.
Class: Genetic Information Processing > Replication and repair

Nonhomologous end joining (NHEJ) eliminates DNA double-strand breaks (DSBs) by direct ligation. NHEJ involves binding of the KU heterodimer to double-stranded DNA ends, recruitment of DNA-PKcs (MRX complex in yeast), processing of ends, and recruitment of the DNA ligase IV (LIG4)-XRCC4 complex, which brings about ligation. A recent study shows that bacteria accomplish NHEJ using just two proteins (Ku and DNA ligase), whereas eukaryotes require many factors. NHEJ repairs DSBs at all stages of the cell cycle, bringing about the ligation of two DNA DSBs without the need for sequence homology, and so is error-prone.

## Genes
* MICPUCDRAFT_37947: uncharacterized protein [K10885]
* MICPUCDRAFT_45770: uncharacterized protein [K03512; EC 2.7.7.7, 4.2.99.-]
* MICPUCDRAFT_53128: uncharacterized protein [K10777; EC 6.5.1.1]
* MRE11 (MICPUCDRAFT_70239): Mre11 DNA repair/recombination protein [K10865]
* MICPUCDRAFT_4172: uncharacterized protein [K04799; EC 3.1.-.-]
